Methionine Metabolism in Spirillospora albida NRRL B 3350
Subsystem of EMBL GEMs Spirillospora albida NRRL B 3350, a genome-scale metabolic model of Spirillospora albida NRRL B 3350. It holds 20 reactions and 15 genes.
The model file names no subsystems; reactions are grouped by the subsystem or pathway that their identifiers have in BiGG, VMH, KEGG or MetaCyc, so a group may be only a fragment of its pathway.

1. Homoserine O trans acetylase (HSERTA), EC 2.3.1.31
   Acetyl-CoA + L-Homoserine ⇌ CoA + O Acetyl L homoserine  (cytosol)
   Genes: WP_030169733.1 or WP_030176967.1

2. O acetylhomoserine  thiol  lyase (AHSERL2), EC 2.5.1.49
   Hydrogen sulfide + O Acetyl L homoserine → Acetate + H+ + L-Homocysteine  (cytosol)
   Genes: WP_030169733.1 or WP_030172235.1

3. Adenosylhomocysteinase (AHCi), EC 3.3.1.1
   S-Adenosyl-L-homocysteine + H2O ⇌ Adenosine + L-Homocysteine  (cytosol)
   Genes: WP_030168968.1 or WP_030168971.1

4. Cystathionine beta synthase (CYSTS), EC 4.2.1.22
   L-Homocysteine + L-Serine → L-Cystathionine + H2O  (cytosol)
   Genes: WP_030165348.1 or WP_030172481.1

5. Cystathionine g lyase (CYSTGL), EC 4.4.1.1
   L-Cystathionine + H2O → 2-Oxobutanoate + L-Cysteine + Ammonium  (cytosol)
   Genes: WP_030172235.1

6. Metb1 (METB1), EC 2.5.1.48
   L-Cysteine + O Acetyl L homoserine → Acetate + L-Cystathionine + H+  (cytosol)
   Genes: WP_030172235.1

7. Cystathionine b-lyase (CYSTL), EC 4.4.1.8
   L-Cystathionine + H2O → L-Homocysteine + Ammonium + Pyruvate  (cytosol)
   Genes: WP_030169733.1 or WP_030172235.1

8. Homocysteine S-methyltransferase (HCYSMT), EC 2.1.1.10
   S-Adenosyl-L-methionine + L-Homocysteine → S-Adenosyl-L-homocysteine + H+ + L-Methionine  (cytosol)
   Genes: WP_084219286.1

9. Cytosine 5 methyltransferase (CYTOM), EC 2.1.1.37
   S-Adenosyl-L-methionine + Cytosine ⇌ S-Adenosyl-L-homocysteine + H+ + 5-Methylcytosine  (cytosol)

10. Methionine adenosyltransferase (METAT), EC 2.5.1.6
   ATP + H2O + L-Methionine → S-Adenosyl-L-methionine + Phosphate + Diphosphate  (cytosol)
   Genes: WP_030144989.1

11. Methionine g lyase (METGL), EC 4.4.1.11
   H2O + L-Methionine → 2-Oxobutanoate + Ammonium + Methanethiol  (cytosol)
   Genes: WP_030169733.1

12. Methionine oxidation (spontaneous) (METOX1s)
   Hydrogen peroxide + L-Methionine → H2O + L-Methionine Sulfoxide  (cytosol)
   Genes: none (spontaneous)

13. L-methionine-S-oxide reductase (METSOXR1), EC 1.8.4.14
   L-Methionine Sulfoxide + Reduced thioredoxin → H2O + L-Methionine + Oxidized thioredoxin  (cytosol)
   Genes: (WP_030163871.1 and WP_030168886.1) or (WP_030163871.1 and WP_030171900.1)

14. Methionine oxidation 2 (spontaneous) (METOX2s)
   Hydrogen peroxide + L-Methionine → H2O + L-methionine-R-sulfoxide  (cytosol)
   Genes: none (spontaneous)

15. L-methionine-R-sulfoxide reductase (METSOXR2), EC 1.8.4.14
   L-methionine-R-sulfoxide + Reduced thioredoxin → H2O + L-Methionine + Oxidized thioredoxin  (cytosol)
   Genes: WP_030166413.1

16. Methionine synthase (METS), EC 2.1.1.13
   5-Methyltetrahydrofolate + L-Homocysteine → H+ + L-Methionine + 5,6,7,8-Tetrahydrofolate  (cytosol)
   Genes: WP_030167788.1 or WP_084219533.1

17. O-succinylhomoserine lyase (L-cysteine) (SHSL1), EC 2.5.1.48
   L-Cysteine + O-Succinyl-L-homoserine → L-Cystathionine + H+ + Succinate  (cytosol)
   Genes: WP_030172235.1

18. Homoserine O-succinyltransferase (HSST), EC 2.3.1.46
   L-Homoserine + Succinyl-CoA → CoA + O-Succinyl-L-homoserine  (cytosol)

19. O-succinylhomoserine lyase (H2S) (SHSL2r), EC 2.5.1.48
   Hydrogen sulfide + O-Succinyl-L-homoserine → H+ + L-Homocysteine + Succinate  (cytosol)
   Genes: WP_030169733.1 or WP_030172235.1

20. O succinylhomoserine lyase  elimination   reversible (SHSL4r), EC 4.2.99.9
   H2O + O-Succinyl-L-homoserine → 2-Oxobutanoate + H+ + Ammonium + Succinate  (cytosol)
   Genes: WP_030172235.1

Genes: WP_030168968.1, WP_030168971.1, WP_030169733.1, WP_030172235.1, WP_030165348.1, WP_030172481.1, WP_084219286.1, WP_030176967.1, WP_030144989.1, WP_030167788.1, WP_084219533.1, WP_030163871.1, WP_030168886.1, WP_030171900.1, WP_030166413.1